Protein lipoylation via endogenous pathway in Sphingobacterium alimentarium

Class: Protein modification. Proteins placed by automatic annotation (unreviewed entries).

Sub-pathway: protein N(6)-(lipoyl)lysine from octanoyl-[acyl-carrier-protein]
Step 1 of 2: lipoyl(octanoyl) transferase (EC 2.3.1.181). Genes: lipB (EDC17_10569, A0A4R3VRB1)
  octanoyl-[ACP] + L-lysyl-[protein] = N(6)-octanoyl-L-lysyl-[protein] + holo-[ACP] + H(+) [RHEA:17665]
Step 2 of 2: lipoyl synthase (EC 2.8.1.8). Genes: lipA (EDC17_100246, A0A4R3W050)
  [[Fe-S] cluster scaffold protein carrying a second [4Fe-4S](2+) cluster] + N(6)-octanoyl-L-lysyl-[protein] + 2 oxidized [2Fe-2S]-[ferredoxin] + 2 S-adenosyl-L-methionine + 4 H(+) = [[Fe-S] cluster scaffold protein] + N(6)-[(R)-dihydrolipoyl]-L-lysyl-[protein] + 4 Fe(3+) + 2 hydrogen sulfide + 2 5'-deoxyadenosine + 2 L-methionine + 2 reduced [2Fe-2S]-[ferredoxin] [RHEA:16585]
